Biotin metabolism in Aeromonas bestiarum
Subsystem of Aeromonas_bestiarum_S9_bc9__testmultiplegenomes_RAST_fbamodel_SEED_model (TheMEMOLab/SalmonMicrobialGenomeAtlas_SMGA), a genome-scale metabolic model of Aeromonas bestiarum. It holds 6 reactions and 5 genes.
The model file names no subsystems; reactions are grouped by the subsystem or pathway that their identifiers have in BiGG, VMH, KEGG or MetaCyc, so a group may be only a fragment of its pathway.

reaction | equation | compartment | EC | gene rule | PMID
rxn00792_c0: Biotin:CoA ligase (AMP-forming) | ATP + BIOT => PPi + Biotinyl-5-AMP | cytosol_0 | 6.2.1.11, 6.3.4.10, 6.3.4.11 | Aeromonas_bestiarum_S9_bc9__testmultiplegenomes.RAST.CDS.3915 | -
rxn06864_c0: Biotinyl-5'-AMP:apo-[carboxylase] ligase (AMP-forming) | Biotinyl-5-AMP + Apo-[carboxylase] <=> AMP + H+ + Holo-[carboxylase] | cytosol_0 | 6.3.4.10, 6.3.4.11, 6.3.4.15 | Aeromonas_bestiarum_S9_bc9__testmultiplegenomes.RAST.CDS.3915 | -
rxn02297_c0: 6 Carboxyhexanoyl CoA L alanine C carboxyhexanoyltransferase decarboxylating | L-Alanine + H+ + Pimeloyl-CoA => CoA + CO2 + 8-Amino-7-oxononanoate | cytosol_0 | 2.3.1.47 | Aeromonas_bestiarum_S9_bc9__testmultiplegenomes.RAST.CDS.2065 | -
rxn02312_c0: S-Adenosyl-L-methionine:8-amino-7-oxononanoate aminotransferase | S-Adenosyl-L-methionine + 8-Amino-7-oxononanoate <=> 7-8-Diaminononanoate + S-Adenosyl-4-methylthio-2-oxobutanoate | cytosol_0 | 2.6.1.62 | Aeromonas_bestiarum_S9_bc9__testmultiplegenomes.RAST.CDS.2068 | -
rxn02277_c0: 7,8-Diaminononanoate:carbon-dioxide cyclo-ligase | ATP + CO2 + 7-8-Diaminononanoate => ADP + Phosphate + 3 H+ + Dethiobiotin | cytosol_0 | 6.3.3.3 | Aeromonas_bestiarum_S9_bc9__testmultiplegenomes.RAST.CDS.2063 | -
rxn16573_c0: pimelyl acyl carrier protein methyl ester hydrolase | H2O + O-[S-(6-methoxycarbonylhexanoyl)pantetheine-4'-phosphoryl]-L-serine(1-) residue <=> Methanol + 7-Hydroxy-7-oxoheptanoyl-[acyl-carrier protein] | cytosol_0 | 3.1.1.85 | Aeromonas_bestiarum_S9_bc9__testmultiplegenomes.RAST.CDS.3401 | -

Genes: Aeromonas_bestiarum_S9_bc9__testmultiplegenomes.RAST.CDS.3915, Aeromonas_bestiarum_S9_bc9__testmultiplegenomes.RAST.CDS.2068, Aeromonas_bestiarum_S9_bc9__testmultiplegenomes.RAST.CDS.2063, Aeromonas_bestiarum_S9_bc9__testmultiplegenomes.RAST.CDS.2065, Aeromonas_bestiarum_S9_bc9__testmultiplegenomes.RAST.CDS.3401